EMBL GEMs Oligella ureolytica DSM 18253: Alternate Carbon Metabolism
Organism: Oligella ureolytica DSM 18253
50 reactions and 42 genes.
The model file names no subsystems; reactions are grouped by the subsystem or pathway that their identifiers have in BiGG, VMH, KEGG or MetaCyc, so a group may be only a fragment of its pathway.

1. 5-dehydro-D-gluconate reductase, EC 1.1.1.69
   5-Dehydro-D-gluconate + H+ + NADPH ⇌ D-Gluconate + NADP+  (cytosol)
   Genes: WP_018574863.1

2. Arabinose-5-phosphate isomerase, EC 5.3.1.13
   D-Ribulose 5-phosphate ⇌ D-Arabinose 5-phosphate  (cytosol)
   Genes: WP_018573656.1

3. N-acetylmuramate 6-phosphate hydrolase, EC 4.2.1.126
   N-acetylmuramate 6-phosphate + H2O → N-Acetyl-D-glucosamine 6-phosphate + D-Lactate  (cytosol)

4. N-acetylglucosamine-6-phosphate deacetylase, EC 3.5.1.25
   N-Acetyl-D-glucosamine 6-phosphate + H2O → Acetate + D-Glucosamine 6-phosphate  (cytosol)

5. Glucosamine-6-phosphate deaminase, EC 3.5.99.6
   D-Glucosamine 6-phosphate + H2O → D-Fructose 6-phosphate + Ammonium  (cytosol)
   Genes: WP_018575617.1

6. N-acetylmannosamine 6-phosphate epimerase, EC 5.1.3.9
   N-Acetyl-D-mannosamine 6-phosphate ⇌ N-Acetyl-D-glucosamine 6-phosphate  (cytosol)

7. N-Acetylneuraminate lyase, EC 4.1.3.3
   N-Acetylneuraminate → N-Acetyl-D-mannosamine + Pyruvate  (cytosol)

8. N-acetyl-D-mannosamine kinase, EC 2.7.1.60
   N-Acetyl-D-mannosamine + ATP → N-Acetyl-D-mannosamine 6-phosphate + ADP + H+  (cytosol)
   Genes: WP_018574055.1

9. Methylisocitrate lyase, EC 4.1.3.30
   Methylisocitrate ⇌ Pyruvate + Succinate  (cytosol)
   Genes: WP_018574334.1 or WP_018575235.1

10. Propanoyl-CoA: succinate CoA-transferase, EC 2.8.3.1
   Propanoyl-CoA + Succinate → Propionate (n-C3:0) + Succinyl-CoA  (cytosol)
   Genes: WP_018573924.1

11. Propionate kinase, EC 2.7.2.15
   ADP + Propanoyl phosphate ⇌ ATP + Propionate (n-C3:0)  (cytosol)
   Genes: WP_018573793.1

12. Alcohol dehydrogenase (glycerol), EC 1.1.1.72
   D-Glyceraldehyde + H+ + NADH ⇌ Glycerol + NAD+  (cytosol)
   Genes: WP_018575538.1 or WP_026253778.1

13. Glycerol dehydrogenase, EC 1.1.1.6
   Glycerol + NAD+ → Dihydroxyacetone + H+ + NADH  (cytosol)
   Genes: WP_018573914.1

14. Alcohol dehydrogenase (butanol), EC 1.1.1, 1.1.1.-
   NAD+ + Butanol ⇌ Butanal + H+ + NADH  (cytosol)
   Genes: WP_018575538.1

15. Aldehyde dehydrogenase (butanal, NAD)
   Butanal + H2O + NAD+ → Butyrate (n-C4:0) + 2 H+ + NADH  (cytosol)
   Genes: WP_018574633.1

16. Aldehyde dehydrogenase (phenylacetaldehyde, NAD), EC 1.2.1.5
   H2O + NAD+ + Phenylacetaldehyde ⇌ 2 H+ + NADH + Phenylacetic acid  (cytosol)
   Genes: WP_018574633.1

17. Phenylacetate-CoA ligase, EC 6.2.1.30
   ATP + CoA + Phenylacetic acid → AMP + Phenylacetyl-CoA + Diphosphate  (cytosol)
   Genes: WP_018575120.1

18. Aldehyde dehydrogenase (acetaldehyde, NAD), EC 1.2.1.5
   Acetaldehyde + H2O + NAD+ → Acetate + 2 H+ + NADH  (cytosol)
   Genes: WP_018573452.1 or WP_018574633.1

19. Aldehyde dehydrogenase (acetaldehyde, NADP), EC 1.2.1.5
   Acetaldehyde + H2O + NADP+ → Acetate + 2 H+ + NADPH  (cytosol)
   Genes: WP_018573452.1

20. Aldehyde dehydrogenase (propanal, NADP)
   H2O + NADP+ + Propanal → 2 H+ + NADPH + Propionate (n-C3:0)  (cytosol)
   Genes: WP_018573452.1

21. L-fucose isomerase, EC 5.3.1.3
   D Arabinose ⇌ D-Ribulose  (cytosol)
   Genes: WP_026253521.1

22. 3,5-cyclic-nucleotide phosphodiesterase
   H2O + Cyclic diguanosine monophosphate → H+ + 5-Phosphoguanylyl(3->5)guanosine  (cytosol)
   Genes: WP_018574001.1 or WP_018574384.1 or WP_018574922.1

23. D(-)-tartrate dehydratase, EC 4.2.1.81
   D-tartrate → H2O + Oxaloacetate  (cytosol)

24. 2-methylcitrate synthase, EC 2.3.3.5
   H2O + Oxaloacetate + Propanoyl-CoA → 2-Methylcitrate + CoA + H+  (cytosol)
   Genes: WP_018574335.1

25. 2-methylcitrate dehydratase, EC 4.2.1.79
   2-Methylcitrate → Cis-2-Methylaconitate + H2O  (cytosol)

26. 2-methylisocitrate dehydratase, EC 4.2.1.99
   Cis-2-Methylaconitate + H2O ⇌ Methylisocitrate  (cytosol)
   Genes: WP_018574068.1 or WP_018574338.1 or WP_018574340.1

27. Beta-fructofuranosidase, EC 3.2.1.26
   H2O + Sucrose 6-phosphate → D-Fructose + D-Glucose 6-phosphate  (cytosol)

28. Hexokinase (D-fructose:ATP), EC 2.7.1.4
   ATP + D-Fructose → ADP + D-Fructose 6-phosphate + H+  (cytosol)

29. Phosphoglucomutase, EC 5.4.2.5
   D-Glucose 1-phosphate ⇌ D-Glucose 6-phosphate  (cytosol)

30. Formyl-CoA Transferase, EC 2.8.3.16
   Formyl-CoA + Oxalate ⇌ Formate + Oxalyl-CoA  (cytosol)
   Genes: WP_018574170.1

31. Glycerol-2-phosphate phosphatase, EC 3.1.3.19
   Glycerol 2-phosphate + H2O → Glycerol + Phosphate  (cytosol)
   Genes: WP_018575305.1 or WP_026253668.1

32. Glycerol-3-phosphate dehydrogenase (NADP), EC 1.1.1.94
   Glycerol 3-phosphate + NADP+ ⇌ Dihydroxyacetone phosphate + H+ + NADPH  (cytosol)
   Genes: WP_018574390.1

33. Hydroxypyruvate reductase (NADH), EC 1.1.1.81
   H+ + Hydroxypyruvate + NADH → (R)-Glycerate + NAD+  (cytosol)
   Genes: WP_018574777.1 or WP_083907463.1

34. Lactaldehyde dehydrogenase, EC 1.2.1.22
   H2O + L-Lactaldehyde + NAD+ → 2 H+ + L-Lactate + NADH  (cytosol)
   Genes: WP_018573452.1 or WP_018574633.1 or WP_026253778.1

35. Lacaldehyde reductase (S-propane-1,2-diol forming), EC 1.1.1.77
   H+ + L-Lactaldehyde + NADH ⇌ (S)-Propane-1,2-diol + NAD+  (cytosol)
   Genes: WP_018573674.1

36. Malate decarboxylating oxidoreductase (decarboxylating), EC 1.1.1.83
   D-Malate + NAD+ → CO2 + NADH + Pyruvate  (cytosol)
   Genes: WP_018574399.1

37. Phosphoglycolate phosphatase, EC 3.1.3.18
   2-Phosphoglycolate + H2O → Glycolate + Phosphate  (cytosol)
   Genes: WP_018573382.1 or WP_018573927.1 or WP_018575129.1

38. Phosphomannomutase, EC 5.4.2.8
   D-Mannose 1-phosphate ⇌ D-Mannose 6-phosphate  (cytosol)
   Genes: WP_018573686.1 or WP_026253491.1

39. Phosphate acetyltransferase, EC 2.3.1.8
   Phosphate + Propanoyl-CoA → CoA + Propanoyl phosphate  (cytosol)

40. L(+)-tartrate dehydratase, EC 4.2.1.32
   L-tartrate → H2O + Oxaloacetate  (cytosol)
   Genes: WP_018573600.1 and WP_018573601.1

41. Alpha,alpha-trehalase (periplasm), EC 3.2.1.28
   H2O + Trehalose → 2 D-Glucose  (periplasm)

42. UDPglucose 4-epimerase, EC 5.1.3.2
   UDPglucose ⇌ UDPgalactose  (cytosol)
   Genes: WP_018575277.1 or WP_018575278.1 or WP_018575281.1

43. 3-methyl-2-oxopentanoate dehydrogenase (ferredoxin)
   (S)-3-Methyl-2-oxopentanoate + CoA + Ferredoxin (oxidized form 4:2) ⇌ CO2 + H+ + 2-Methylbutanoyl-CoA + Ferredoxin (reduced form 4:2)  (cytosol)

44. L-xylulokinase, EC 2.7.1.53
   ATP + L-Xylulose → ADP + H+ + L-Xylulose 5-phosphate  (cytosol)

45. L-xylulose 5-phosphate 3-epimerase, EC 5.1.3.22
   L-Xylulose 5-phosphate → L-Ribulose 5-phosphate  (cytosol)

46. L-ribulose-phosphate 4-epimerase, EC 5.1.3.4
   L-Ribulose 5-phosphate ⇌ D-Xylulose 5-phosphate  (cytosol)
   Genes: WP_018574167.1

47. Gamma-glutamyl-gamma aminobutyric acid dehydrogenase, EC 1.2.1.-
   Gamma-glutamyl-gamma-butyraldehyde + H2O + NADP+ ⇌ Gamma-glutamyl-gamma aminobutyric acid + 2 H+ + NADPH  (cytosol)
   Genes: WP_018574633.1

48. Gamma-glutamyl-gamma-aminobutyric acid hydrolase, EC 3.5.1.94
   Gamma-glutamyl-gamma aminobutyric acid + H2O → 4-Aminobutanoate + L-Glutamate  (cytosol)

49. Gamma glutamyl putrescine synthase, EC 6.3.1.11
   ATP + L-Glutamate + Putrescine → ADP + Gamma-glutamyl-putrescine + H+ + Phosphate  (cytosol)

50. Gamma glutamyl putrescine oxidase
   Gamma-glutamyl-putrescine + H2O + O2 → Gamma-glutamyl-gamma-butyraldehyde + Hydrogen peroxide + Ammonium  (cytosol)
   Genes: WP_018573528.1